NAD/NADH phosphorylation and dephosphorylation

Organism: Carica papaya
Source: PapayaCyc enzyme list, placed on PMN pathways by enzyme name (computationally predicted pathway/genome database)

Identifier: PWY-5083
Pathway class: NAD Metabolism
Linked pathways: NAD+ -> NAD de novo biosynthesis I (from aspartate)
Evidence in the reference record: computational

Summary (from the reference record of this pathway):
General Background The pyridine nucleotides coenzymes NAD and NADP are omnipresent in all living organisms and are involved in a vast amount of reactions with an enormous variety of corresponding enzymes (>17% of all classified enzymes). The majority of these enzymes exhibit absolute stereospecificity, and use the coenzymes as acceptors for a hydride ion (H-) or an equivalent thereof originating from the reaction substrate. In most cases there is a specific interaction between the enzyme and the coenzyme, causing a change in the coenzyme stereochemistry. Based on this fact the pyridine nucleotide coenzymes are sometimes referred to as "cosubstrates" [PMID 3157549]. The dynamics and regulative aspects of both phosphorylation and desphosphorylation of NAD and NADH are not well understood. Whereas the importance of e.g. NAD(H) and NADP(H) is obvious through their close involvement in energy metabolism and reductive biosynthesis, their interconversion and the role of some of the participating enzymes requires further research. About This Pathway NAD kinases are found in all organisms indicating a crucial role for this enzyme. The enzymes have been discussed in the context of maintaining a physiological balance of reactive oxygen species (ROS) generated in mitochondria [PMID 15247403], where significant changes in the NADP+/NAD+ ratio arte observed upon oxidative stress [PMID 11337409]. On the other side a novel NADH kinase has been identified in Arabidopsis which is not associated with mitochondria and related metabolic processes. This NADH kinase has been discussed in connection with an increased metabolic flexibility of nicotinamide metabolism by uncoupling NADP+ synthesis from the redox status of the corresponding pool. However, further research is required to precisely describe its physiological role in the cell [PMID 15347288]. The interconversion of NAD+ to NAD(H) can be performed by two enzymes that are included in this pathway, the NAD(P) transhydrogenase (E.C. 1.6.1.1) where another pyridine nucleotide redox carrier is the acceptor of the hydride ion [PMID 10548498], and the NADH-ubiquinone oxidoreductase (E.C. 1.6.5.3), (also referred to as complex I), which couples oxidation of NAD(H) to the reduction of ubiquinone (and vice versa) [PMID 12837548]. The hydrolysis of NADP and NADPH in plants is carried out by corresponding phosphatases in dependence on the plant developmental stages and metabolic requirements. The NADP phosphatase activity correlates with the dormancy state of Avena sativa caryopses being involved in the maintenance of steady ratios of NADP and NADPH during seed imbibition, in spite of likewise increased NAD kinase activities [PMID 10944152]. While all of the processes and reactions mentioned so far are universal, the last two enzymes in this pathway have been described only in certain eukaryotic organisms. NADH kinase has been described only in green plants and several yeast species [PMID 15347288, 642063, 642066], and NADPH phosphatase was described only in Zea mays [PMID 16658848].

Reactions in order:
1. NAD+ + NADPH <=> NADH + NADP+ (EC 1.6.1.2, 1.6.1.1, 1.6.1.3; PYRNUTRANSHYDROGEN-RXN)
   no enzyme is linked to this step in the database
   follows step 3
2. NAD+ + ATP => H+ + NADP+ + ADP (EC 2.7.1, 2.7.1.23; NAD-KIN-RXN)
   enzyme: NAD kinase, encoded by EVM.TU.SUPERCONTIG_84.35, evm.TU.contig_36006, EVM.TU.SUPERCONTIG_64.149, EVM.TU.SUPERCONTIG_77.63
   follows step 3
3. NADP+ + H2O => NAD+ + phosphate (EC 3.1.3.108; RXN-5822; location: periplasm (sensu Gram-negative Bacteria), cytosol)
   no enzyme is linked to this step in the database
   follows step 1
4. 4 H+ [out] + NAD+ [in] + a ubiquinol <=> 5 H+ [in] + NADH [in] + a ubiquinone (EC 7.1.1.2; NADH-DEHYDROG-A-RXN; location: inner membrane (sensu Gram-negative Bacteria))
   enzyme: NADH:ubiquinone oxidoreductase (H+-transporting), encoded by EVM.TU.SUPERCONTIG_200.35, EVM.TU.SUPERCONTIG_2054.1, EVM.TU.SUPERCONTIG_257.6, EVM.TU.SUPERCONTIG_263.10, EVM.TU.SUPERCONTIG_263.13, EVM.TU.SUPERCONTIG_263.14, EVM.TU.SUPERCONTIG_263.15, EVM.TU.SUPERCONTIG_263.23, EVM.TU.SUPERCONTIG_263.24, EVM.TU.SUPERCONTIG_3.515, EVM.TU.SUPERCONTIG_3096.1, EVM.TU.SUPERCONTIG_32.36, EVM.TU.SUPERCONTIG_32.38, EVM.TU.SUPERCONTIG_3766.1, EVM.TU.SUPERCONTIG_38.8, EVM.TU.SUPERCONTIG_39.69, EVM.TU.SUPERCONTIG_43.58, EVM.TU.SUPERCONTIG_85.122, EVM.TU.SUPERCONTIG_87.115, EVM.TU.SUPERCONTIG_87.39, EVM.TU.SUPERCONTIG_5.195, EVM.TU.SUPERCONTIG_900.3, EVM.TU.SUPERCONTIG_0.70, EVM.TU.SUPERCONTIG_52.96, EVM.TU.SUPERCONTIG_54.9, EVM.TU.SUPERCONTIG_540.2, EVM.TU.SUPERCONTIG_6.143, EVM.TU.SUPERCONTIG_1084.2, EVM.TU.SUPERCONTIG_6.9, EVM.TU.SUPERCONTIG_62.151, EVM.TU.SUPERCONTIG_115.33, EVM.TU.SUPERCONTIG_116.77, EVM.TU.SUPERCONTIG_12.300, EVM.TU.SUPERCONTIG_123.48, evm.TU.contig_44514, evm.TU.contig_45133, EVM.TU.SUPERCONTIG_13.93, EVM.TU.SUPERCONTIG_7.200, EVM.TU.SUPERCONTIG_142.36, EVM.TU.SUPERCONTIG_169.49, EVM.TU.SUPERCONTIG_19.280, EVM.TU.SUPERCONTIG_1966.1, EVM.TU.SUPERCONTIG_2.66, EVM.TU.SUPERCONTIG_2.67, EVM.TU.SUPERCONTIG_2.79
   enzyme: NADH:ubiquinone oxidoreductase, encoded by EVM.TU.SUPERCONTIG_27.104, EVM.TU.SUPERCONTIG_27.129, EVM.TU.SUPERCONTIG_34.91, EVM.TU.SUPERCONTIG_34.92, EVM.TU.SUPERCONTIG_37.37, EVM.TU.SUPERCONTIG_754.3
5. NADH + ATP => H+ + NADPH + ADP (EC 2.7.1, 2.7.1.86; NADH-KINASE-RXN)
   no enzyme is linked to this step in the database
   follows step 6
6. NADPH + H2O => NADH + phosphate (EC 3.1.3; RXN-7703)
   no enzyme is linked to this step in the database
   follows step 4

Genes (55): EVM.TU.SUPERCONTIG_84.35, evm.TU.contig_36006, EVM.TU.SUPERCONTIG_64.149, EVM.TU.SUPERCONTIG_77.63, EVM.TU.SUPERCONTIG_200.35, EVM.TU.SUPERCONTIG_2054.1, EVM.TU.SUPERCONTIG_257.6, EVM.TU.SUPERCONTIG_263.10, EVM.TU.SUPERCONTIG_263.13, EVM.TU.SUPERCONTIG_263.14, EVM.TU.SUPERCONTIG_263.15, EVM.TU.SUPERCONTIG_263.23, EVM.TU.SUPERCONTIG_263.24, EVM.TU.SUPERCONTIG_27.104, EVM.TU.SUPERCONTIG_27.129, EVM.TU.SUPERCONTIG_3.515, EVM.TU.SUPERCONTIG_3096.1, EVM.TU.SUPERCONTIG_32.36, EVM.TU.SUPERCONTIG_32.38, EVM.TU.SUPERCONTIG_34.91, EVM.TU.SUPERCONTIG_34.92, EVM.TU.SUPERCONTIG_37.37, EVM.TU.SUPERCONTIG_3766.1, EVM.TU.SUPERCONTIG_38.8, EVM.TU.SUPERCONTIG_39.69, EVM.TU.SUPERCONTIG_43.58, EVM.TU.SUPERCONTIG_85.122, EVM.TU.SUPERCONTIG_87.115, EVM.TU.SUPERCONTIG_87.39, EVM.TU.SUPERCONTIG_5.195, EVM.TU.SUPERCONTIG_900.3, EVM.TU.SUPERCONTIG_0.70, EVM.TU.SUPERCONTIG_52.96, EVM.TU.SUPERCONTIG_54.9, EVM.TU.SUPERCONTIG_540.2, EVM.TU.SUPERCONTIG_6.143, EVM.TU.SUPERCONTIG_1084.2, EVM.TU.SUPERCONTIG_6.9, EVM.TU.SUPERCONTIG_62.151, EVM.TU.SUPERCONTIG_115.33, EVM.TU.SUPERCONTIG_116.77, EVM.TU.SUPERCONTIG_12.300, EVM.TU.SUPERCONTIG_123.48, evm.TU.contig_44514, evm.TU.contig_45133, EVM.TU.SUPERCONTIG_13.93, EVM.TU.SUPERCONTIG_7.200, EVM.TU.SUPERCONTIG_142.36, EVM.TU.SUPERCONTIG_754.3, EVM.TU.SUPERCONTIG_169.49, EVM.TU.SUPERCONTIG_19.280, EVM.TU.SUPERCONTIG_1966.1, EVM.TU.SUPERCONTIG_2.66, EVM.TU.SUPERCONTIG_2.67, EVM.TU.SUPERCONTIG_2.79
